# Galactose metabolism - Girardinichthys multiradiatus (darkedged splitfin)
KEGG pathway gmu00052
Organism: Girardinichthys multiradiatus (darkedged splitfin) (Eukaryotes > Animals > Fishes > other Teleostei)
Derived from the reference map by orthology, which does not show that the pathway is active here.
Class: Metabolism > Carbohydrate metabolism

Galactose degradation, Leloir pathway, galactose => alpha-D-glucose-1P (module M00632, complete in this genome):
(1) D-Galactose <=> alpha-D-Galactose (R10619, EC 5.1.3.3). Catalysed by aldose 1-epimerase: galm (124858791).
(2) alpha-D-Galactose => alpha-D-Galactose 1-phosphate. ATP + alpha-D-Galactose <=> ADP + alpha-D-Galactose 1-phosphate (R01092, EC 2.7.1.6). Catalysed by galactokinase: galk1 (124874888).
(3) alpha-D-Galactose 1-phosphate + UDP-glucose <=> UDP-alpha-D-galactose + D-Glucose 1-phosphate. UDP-glucose + alpha-D-Galactose 1-phosphate <=> D-Glucose 1-phosphate + UDP-alpha-D-galactose (R00955, EC 2.7.7.12). Catalysed by UDPglucose--hexose-1-phosphate uridylyltransferase: galt (124872952).
(4) UDP-alpha-D-galactose <=> UDP-glucose. UDP-glucose <=> UDP-alpha-D-galactose (R00291, EC 5.1.3.2). Catalysed by UDP-glucose 4-epimerase: gale (124885050).

Further reactions:
- D-Galactose <=> Galactitol. D-Galactose + NADH + H+ <=> Galactitol + NAD+ (R01093, EC 1.1.1.21). Catalysed by aldehyde reductase: 124883054.
- D-Tagatose 6-phosphate <=> D-Tagatose 1,6-bisphosphate. D-Tagatose 6-phosphate + ATP <=> D-Tagatose 1,6-bisphosphate + ADP (R03236, EC 2.7.1.11). Catalysed by 6-phosphofructokinase 1: pfkmb (124856663), pfkpa (124857915), 124869273, pfkla (124871365), pfkma (124875876).
- D-Tagatose 6-phosphate <=> D-Tagatose 1,6-bisphosphate. CTP + D-Tagatose 6-phosphate <=> CDP + D-Tagatose 1,6-bisphosphate (R03237, EC 2.7.1.11). Catalysed by 6-phosphofructokinase 1: pfkmb, pfkpa, 124869273, pfkla, pfkma.
- D-Tagatose 6-phosphate <=> D-Tagatose 1,6-bisphosphate. UTP + D-Tagatose 6-phosphate <=> UDP + D-Tagatose 1,6-bisphosphate (R03238, EC 2.7.1.11). Catalysed by 6-phosphofructokinase 1: pfkmb, pfkpa, 124869273, pfkla, pfkma.
- D-Tagatose 6-phosphate <=> D-Tagatose 1,6-bisphosphate. ITP + D-Tagatose 6-phosphate <=> IDP + D-Tagatose 1,6-bisphosphate (R03239, EC 2.7.1.11). Catalysed by 6-phosphofructokinase 1: pfkmb, pfkpa, 124869273, pfkla, pfkma.
- D-Galactose <=> Galactitol. D-Galactose + NADPH + H+ <=> Galactitol + NADP+ (R01095, EC 1.1.1.21). Catalysed by aldehyde reductase: 124883054.
- UDP-alpha-D-galactose => Lactose. UDP-alpha-D-galactose + D-Glucose <=> UDP + Lactose (R00503, EC 2.4.1.22). Catalysed by beta-1,4-galactosyltransferase 1: 124857899, 124857910, 124858162, 124858164, 124858166, 124858167, 124858187, b4galt1l (124860126), 124861147; beta-1,4-galactosyltransferase 2: b4galt2 (124869258).
- Lactose => alpha-D-Glucose + D-Galactose. Lactose + H2O <=> alpha-D-Glucose + D-Galactose (R01678, EC 3.2.1.108, 3.2.1.23). Catalysed by lactase-phlorizin hydrolase: 124870853, 124870854; beta-galactosidase: glb1 (124867685).
- alpha-D-Glucose <=> alpha-D-Glucose 6-phosphate. ATP + alpha-D-Glucose <=> ADP + alpha-D-Glucose 6-phosphate (R01786, EC 2.7.1.1, 2.7.1.2). Catalysed by hexokinase: 124866714, 124866715, 124868311, 124875821, hk2 (124877936); glucokinase: gck (124878136).
- alpha-D-Glucose 6-phosphate <=> alpha-D-Glucose. alpha-D-Glucose 6-phosphate + H2O <=> alpha-D-Glucose + Orthophosphate (R01788, EC 3.1.3.9). Catalysed by glucose-6-phosphatase: 124871660, g6pc1a.2 (124874840), g6pc1a.1 (124874856), g6pc3 (124875607).
- alpha-D-Galactosyl-(1->3)-1D-myo-inositol <=> D-Galactose + myo-Inositol. alpha-D-Galactosyl-(1->3)-1D-myo-inositol + H2O <=> myo-Inositol + D-Galactose (R01194, EC 3.2.1.22). Catalysed by alpha-galactosidase: gla (124860751).
- Raffinose => Sucrose. Raffinose + H2O <=> D-Galactose + Sucrose (R01103, EC 3.2.1.22). Catalysed by alpha-galactosidase: gla.
- Sucrose => D-Glucose + D-Fructose. Sucrose + H2O <=> D-Fructose + D-Glucose (R00801, EC 3.2.1.20). Catalysed by maltase-glucoamylase: si (124884762); lysosomal alpha-glucosidase: gaa (124862976), 124863726, gaa2 (124868660); neutral alpha-glucosidase C: ganc (124856038).
- Melibiose => D-Galactose + D-Glucose. Melibiose + H2O <=> D-Galactose + D-Glucose (R01101, EC 3.2.1.22). Catalysed by alpha-galactosidase: gla.
- Stachyose => D-Galactose + Raffinose. Stachyose + H2O <=> Raffinose + D-Galactose (R03634, EC 3.2.1.22). Catalysed by alpha-galactosidase: gla.
- D-Gal alpha 1->6D-Gal alpha 1->6D-Glucose => Melibiose + D-Galactose. D-Gal alpha 1->6D-Gal alpha 1->6D-Glucose + H2O <=> D-Galactose + Melibiose (R05549, EC 3.2.1.22). Catalysed by alpha-galactosidase: gla.
- D-Glucose 1-phosphate <=> UDP-glucose. UTP + D-Glucose 1-phosphate <=> Diphosphate + UDP-glucose (R00289, EC 2.7.7.9). Catalysed by UTP--glucose-1-phosphate uridylyltransferase: ugp2b (124859131), 124868428.
- D-Glucose 1-phosphate <=> alpha-D-Glucose 6-phosphate (R00959, EC 5.4.2.2). Catalysed by phosphoglucomutase: 124869570, pgm1 (124874389); phosphoglucomutase / phosphopentomutase: pgm2 (124869028).
- 3-beta-D-Galactosyl-sn-glycerol <=> Glycerol + D-Galactose. 3-beta-D-Galactosyl-sn-glycerol + H2O <=> D-Galactose + Glycerol (R01104, EC 3.2.1.22). Catalysed by alpha-galactosidase: gla.
- Epimelibiose <=> D-Mannose + D-Galactose. Epimelibiose + H2O <=> D-Mannose + D-Galactose (R01329, EC 3.2.1.22). Catalysed by alpha-galactosidase: gla.
- Melibiitol <=> D-Sorbitol + D-Galactose. Melibiitol + H2O <=> D-Sorbitol + D-Galactose (R02926, EC 3.2.1.22). Catalysed by alpha-galactosidase: gla.

Modules complete in this genome:
- Galactose degradation, Leloir pathway, galactose => alpha-D-glucose-1P (M00632)
- UDP-Gal biosynthesis, Gal => UDP-Gal (M00554)
